Protein homeostasis > ubiquitin-proteasome system > 26S proteasome > 19S regulatory particle > non-ATPase components > regulatory component RPN13
Saccharum spontaneum, MapMan bin assignment (PLAZA 5.0)

Identifier: 19.2.5.2.2.12
Parent bin: Protein homeostasis > ubiquitin-proteasome system > 26S proteasome > 19S regulatory particle > non-ATPase components

Genes assigned to this bin (3):
- Sspon.07G0000490-1P
- Sspon.07G0000490-1A
- Sspon.07G0000490-2B
